Exchange and demand reactions in Corynebacterium hindlerae
Subsystem of 699041.3 (emmamglass/ProbioticsAndWomensHealth), a genome-scale metabolic model of Corynebacterium hindlerae. It holds 47 reactions.

Boundary reactions, extracellular, both ways: Riboflavin; Pyridoxol; Mn2+; Nitrite; Fe2+; PAN; L-Valine; Cl-; Nitrate; L-Tryptophan; L-Tyrosine; Deoxycytidine; Adenosine; K+; Na+; L-Methionine; Co2+; L-Phenylalanine; BIOT; Mg; Nicotinamide; L-Leucine; Trithionate; Thiamin; Ca2+; Folate; Phosphate; H+; H2O; Menaquinol 8; D-fructose-6-phosphate; L-Alanine; L-Arginine; L-Asparagine; L-Aspartate; L-Cysteine; L-Glutamine; L-Glutamate; Glycine; L-Histidine; L-Isoleucine; L-Lysine; L-Proline; L-Serine; L-Threonine; D-Glucose.

Boundary reactions, cytosol, leaves the system: Biomass.